Phenylalanine metabolism in Colwellia sp. MT41
Subsystem of KBase model GCF_001444365.1, a genome-scale metabolic model of Colwellia sp. MT41. It holds 5 reactions and 7 genes.
The model file names no subsystems; reactions are grouped by the subsystem or pathway that their identifiers have in BiGG, VMH, KEGG or MetaCyc, so a group may be only a fragment of its pathway.

- O2 + L-Phenylalanine + Tetrahydrobiopterin → H2O + L-Tyrosine + Dihydrobiopterin in the cytosol. L-Phenylalanine,tetrahydrobiopterin:oxygen oxidoreductase (4-hydroxylating) (EC 1.14.16.1), encoded by CMT41_RS13065.
- NAD + 4 H+ + (3S)-3-Hydroxyadipyl-CoA ⇌ NADH + 3-Oxoadipyl-CoA in the cytosol. (S)-3-hydroxyacyl-CoA:NAD+ oxidoreductase (EC 1.1.1.157, 1.1.1.35), encoded by CMT41_RS01670 and CMT41_RS06190 and CMT41_RS06950.
- H2O + Oxopent-4-enoate → 4-Hydroxy-2-oxovalerate in the cytosol. 2-oxopent-4-enoate hydratase (EC 4.2.1.80), encoded by CMT41_RS02780.
- 2-Oxoglutarate + L-Phenylalanine ⇌ L-Glutamate + Phenylpyruvate in the cytosol. L-Phenylalanine:2-oxoglutarate aminotransferase (EC 2.6.1.1, 2.6.1.5, 2.6.1.57), encoded by CMT41_RS13545.
- O2 + Phenylpyruvate → CO2 + 2-Hydroxyphenylacetate in the cytosol. Phenylpyruvate:oxygen oxidoreductase (hydroxylating,decarboxylating) (EC 1.13.11.27), encoded by CMT41_RS11890.